AGORA2 Lactobacillus rapi DSM 19907 JCM 15042: Nucleotide salvage pathway
Organism: Lactobacillus rapi DSM 19907 JCM 15042
4 reactions and 4 genes.
Reactions are grouped by the subsystem they have in other AGORA2 strains.

1. Adenine Phosphoribosyltransferase (ADPT), EC 2.4.2.7, 2.4.2.8
   Adenine + 5-Phospho-alpha-D-ribose 1-diphosphate => AMP + Diphosphate  (cytoplasm)
   Genes: FD12_RS00085
   Rhea 16612; KEGG R00190; MetaNetX MNXR95482

2. Guanine Phosphoribosyltransferase (GUAPRT), EC 2.4.2.22, 2.4.2.7, 2.4.2.8
   Guanine + 5-Phospho-alpha-D-ribose 1-diphosphate => GMP + Diphosphate  (cytoplasm)
   Genes: FD12_RS03220
   Rhea 25427; KEGG R01229; MetaNetX MNXR100409

3. Hypoxanthine Phosphoribosyltransferase (Hypoxanthine) (HXPRT), EC 2.4.2.8
   Hypoxanthine + 5-Phospho-alpha-D-ribose 1-diphosphate => IMP + Diphosphate  (cytoplasm)
   Genes: FD12_RS03220
   Rhea 17976; KEGG R01132; MetaNetX MNXR100752

4. uracil phosphoribosyltransferase (UPPRT), EC 2.4.2.9
   5-Phospho-alpha-D-ribose 1-diphosphate + uracil => Diphosphate + UMP  (cytoplasm)
   Genes: (FD12_RS08975 or FD12_RS10175) and FD12_RS08975
   KEGG R00966; MetaNetX MNXR105142

Genes: FD12_RS00085, FD12_RS03220, FD12_RS08975, FD12_RS10175